Organism: Antarcticimicrobium luteum. Proteins placed by automatic annotation (unreviewed entries).

Member: preQ1 synthase (EC 1.7.1.13). Genes: queF (E1832_20480, A0A4V3AQ59)
  7-aminomethyl-7-carbaguanine + 2 NADP(+) = 7-cyano-7-carbaguanine + 2 NADPH + 3 H(+) [RHEA:13409]
Member: tRNA-guanosine(34) preQ1 transglycosylase (EC 2.4.2.29). Genes: tgt (E1832_02705, A0A4R5VGE4)
  7-aminomethyl-7-carbaguanine + guanosine(34) in tRNA = 7-aminomethyl-7-carbaguanosine(34) in tRNA + guanine [RHEA:24104]
Member: S-adenosylmethionine:tRNA ribosyltransferase-isomerase (EC 2.4.99.17). Genes: queA (E1832_08275, A0A4R5VDT6)
  7-aminomethyl-7-carbaguanosine(34) in tRNA + S-adenosyl-L-methionine = epoxyqueuosine(34) in tRNA + adenine + L-methionine + 2 H(+) [RHEA:32155]
Member: epoxyqueuosine reductase (EC 1.17.99.6). Genes: queG (E1832_07650, A0A4R5VCU0)
  epoxyqueuosine(34) in tRNA + AH2 = queuosine(34) in tRNA + A + H2O [RHEA:32159]

Pathway: tRNA-queuosine biosynthesis (trna modification) in Antarcticimicrobium luteum.
